Target: Bid
Organism: Rattus norvegicus (translated from human by orthology)
Identifier: A0A8I5ZKS3

Regulation collected from pathway and interaction resources:
Bcl2l1 inhibits Bid [CA1, Cui2007, DIP, HINT, HPRD, IntAct, Lit-BM-17, SPIKE, Wang; PMID 9873064, 24814347, 27159560, 11583631, 15574335, 15694340, 15721256, 25907960, 33961781, 16697956, 19074440, 25241761, 14963330, 17289999, 16189514]
Bcl2l1 (Bcl-2-like protein 1) inhibits Bid [CA1, Cui2007, DIP, HINT, HPRD, IntAct, Lit-BM-17, SPIKE, Wang; PMID 9873064, 24814347, 27159560, 11583631, 15574335, 15694340, 15721256, 25907960, 33961781, 16697956, 19074440, 25241761, 14963330, 17289999, 16189514]
A0A8I6AJ02 inhibits Bid [BioGRID, CA1, Cui2007, HINT, HPRD, IntAct, Lit-BM-17, SPIKE, Wang; PMID 15520201, 8918887, 11583631, 12624108, 15574335, 15694340, 17289999, 18835031, 19074266, 9463381, 16697956, 9727491, 17145710]
F1LSX0 activates Bid [ACSN, Cui2007, HINT, HPRD, HPRD-phos, InnateDB, KEGG, SPIKE, Wang; PMID 11583622, 10805722, 11696597, 12808108, 15014070, 15569669, 16415351, 17179148, 17283187, 19103589, 11085743, 9727491, 11085742]
Gzmb (Granzyme B) activates Bid [ACSN, Cui2007, HINT, HPRD, HPRD-phos, InnateDB, KEGG, SPIKE, Wang; PMID 11583622, 10805722, 11696597, 12808108, 15014070, 15569669, 16415351, 17179148, 17283187, 19103589, 11085743, 9727491, 11085742]
Gzmbl1 activates Bid [ACSN, Cui2007, HINT, HPRD, HPRD-phos, InnateDB, KEGG, SPIKE, Wang; PMID 11583622, 10805722, 11696597, 12808108, 15014070, 15569669, 16415351, 17179148, 17283187, 19103589, 11085743, 9727491, 11085742]
Capn1 activates Bid [ACSN, Cui2007, HPRD, KEGG, SPIKE, Wang; PMID 11404357, 11940658, 16129881, 17264306, 17593948, 18469004, 20709625, 21266584, 21670566, 21738214, 12000759, 16189514]
Capn2 (Calpain-2 catalytic subunit) activates Bid [ACSN, SPIKE; PMID 11404357, 11940658, 16129881, 17264306, 17593948, 18469004, 20709625, 21266584, 21670566, 21738214, 12000759]
Casp8 (Caspase-8) activates Bid [ACSN, CA1, Cui2007, HINT, HPRD, InnateDB, KEGG, KEGG-MEDICUS, SIGNOR, SPIKE, Wang; PMID 10364179, 10805722, 11085742, 11085743, 11832478, 9727492, 9873064, 18458084, 12097160, 12196516, 9727491]
Casp2 (Caspase-2) activates Bid [ACSN, Cui2007, HINT, HPRD, HPRD-phos, Macrophage, SPIKE, Wang; PMID 10364179, 10805722, 11085742, 11085743, 11832478, 9727492, 11399776, 16495337, 16189514]
Casp3 (Caspase-3) activates Bid [ACSN, Cui2007, HINT, HPRD, Wang; PMID 10364179, 10805722, 11085742, 11085743, 11832478, 9727492, 11399776, 18723680]
A6J4J4 activates (majority of sources) or inhibits Bid [NCI-PID, REACH, SIGNOR, SPIKE, iPTMnet; PMID 16122425, 16122426, 21113148, 25077544, 23069655, 18662573, 17525332]
Bcl2l2 inhibits Bid [Cui2007, HINT, HPRD, IntAct, Lit-BM-17, SPIKE, Wang; PMID 15694340, 16475813, 17289999, 33961781, 16697956, 17145710]
Ctsb activates Bid [ACSN, SPIKE; PMID 11404357, 11940658, 17264306, 18469004, 14581476]
A0A8I6GCP2 activates Bid [ACSN, HPRD, HPRD-phos, Kinexus, PhosphoPoint, PhosphoSite, SIGNOR, Sparser, iPTMnet, phosphoELM; PMID 11583622, 12598529, 20356928, 19737514]
Mapk8 activates Bid [Cui2007, KEGG, PhosphoSite, REACH, RLIMS-P, SIGNOR, SPIKE, Wang, iPTMnet; PMID 25077544, 25326334, 27374471, 18594987]
Tp53 (Cellular tumor antigen p53) activates Bid [ACSN, Cui2007, SPIKE, Wang; PMID 12402042, 15024076, 15240700, 18431400]
A6HC66 inhibits Bid [ACSN, Cui2007, Wang; PMID 12402042, 15024076, 15240700]
Csnk1e activates Bid [ACSN, HPRD, HPRD-phos, PhosphoPoint, PhosphoSite, SIGNOR, iPTMnet, phosphoELM; PMID 11583622, 12598529, 20356928]
Csnk2a1 (Casein kinase II subunit alpha) activates (majority of sources) or inhibits Bid [ACSN, Cui2007, HPRD, HPRD-phos, PhosphoPoint, PhosphoSite, SIGNOR, Wang, iPTMnet, phosphoELM; PMID 11583622, 12598529, 20356928]
A6I127 activates Bid [Lit-BM-17, Wang; PMID 15659383, 25241761]
A6KQJ8 activates Bid [HPRD, HPRD-phos, KEGG; PMID 11085743, 9727491]
Fadd activates Bid [Lit-BM-17, Wang; PMID 15659383, 25241761]
Faslg (Tumor necrosis factor ligand superfamily member 6) activates Bid [Lit-BM-17, Wang; PMID 15659383, 25241761]
Mtch2 activates Bid [SIGNOR; PMID 20436477, 21295084]
A0A8I6ATE4 activates Bid [ACSN, Cui2007, Wang; PMID 11099414]
Atr acts on Bid [REACH, iPTMnet; PMID 25077544]
Chka acts on Bid [Cui2007, REACH, Wang; PMID 11583622]
Csnk1d (Casein kinase I isoform delta) acts on Bid [PhosphoPoint, PhosphoSite; PMID 11583622]
Csnk1g1 acts on Bid [PhosphoPoint, PhosphoSite; PMID 11583622]
Csnk1g2 acts on Bid [HPRD, PhosphoPoint, PhosphoSite, phosphoELM; PMID 11583622]
Csnk1g3 acts on Bid [PhosphoPoint, PhosphoSite; PMID 11583622]
Csnk2a2 activates Bid [HPRD, HPRD-phos, PhosphoPoint, PhosphoSite, SIGNOR, iPTMnet, phosphoELM; PMID 11583622]
Csnk2b (Casein kinase II subunit beta) activates Bid [HPRD, HPRD-phos, PhosphoSite, SIGNOR, iPTMnet, phosphoELM; PMID 11583622]
Ctsh activates Bid [SPIKE; PMID 14581476]
Ctsk (Cathepsin K) activates Bid [SPIKE; PMID 14581476]
Ctsl (Procathepsin L) activates Bid [SPIKE; PMID 14581476]
Ctss activates Bid [SPIKE; PMID 14581476]
D4A5V8 activates Bid [PhosphoSite, RLIMS-P, SIGNOR, iPTMnet; PMID 25077544]
Itch inhibits Bid [SIGNOR; PMID 20392206]
Zbtb16 acts on Bid [SPIKE; PMID 14769944]
Signalling regulators without a cited paper, each activates Bid: A0A8I6AIK0, A6IYM5, Cradd, Daxx, Madd, Map3k5, Tnf, Tnfrsf1a, Traf2 [Wang]; Ces2e, Ces2h, Ctsc [KEGG]
Signalling regulators without a cited paper, each acts on Bid: Ttbk1, Ttbk2, Vrk1, Vrk2, Vrk3 [HPRD, PhosphoSite, phosphoELM]
Tp53 (Cellular tumor antigen p53) induces transcription of Bid [DoRothEA-A, DoRothEA-reviews, ExTRI, KEGG, SIGNOR, DoRothEA confidence A; PMID 12402042, 16151013, 18574470, 18431400]
Zbtb16 represses transcription of Bid [GEREDB, TRRUST, DoRothEA confidence D; PMID 14769944, 20731660]
A0A0G2JSI8 regulates transcription of Bid [HTRIdb; PMID 20610535]
A6HC66 represses transcription of Bid [TRRUST, DoRothEA confidence D; PMID 15024076]
Foxo1 (Forkhead box protein O1) induces transcription of Bid [TFactS; PMID 15632117]
Foxp3 regulates transcription of Bid [HTRIdb; PMID 20554955]
Transcription factors without a cited paper, each regulates transcription of Bid: Ets1 [PAZAR, RegNetwork, TRED, DoRothEA confidence A]
Binding partners, no direction known: A6I200 [BioGRID, HINT, HPRD, Lit-BM-17, SPIKE; PMID 11929871, 15694340, 16697956, 16189514]; Bid [HINT, HPRD, Lit-BM-17, NetPath; PMID 17289999, 35017502, 36298777, 11805084, 17520191]; Mcl1 [DIP, HINT, HPRD, IntAct, Lit-BM-17, SPIKE; PMID 19074266, 27159560, 15637055, 20392693, 21613222, 28970875, 33961781, 16697956, 17145710]; Ywhab [HPRD, SPIKE; PMID 12871587]